minor CHO metabolism > misc > Laminaribiose
Eucalyptus grandis, MapMan bin assignment (MapMan 3, Phytozome 201)

Identifier: 3.99.1027
Parent bin: minor CHO metabolism > misc

Genes assigned to this bin (1):
- laminaribiose
